RNA biosynthesis > RNA polymerase II-dependent transcription
Ostreococcus lucimarinus, MapMan bin assignment (Mercator4 X4, Ensembl Plants 39)

Identifier: 15.3
Parent bin: RNA biosynthesis
Child terms with annotated genes: RNA biosynthesis > RNA polymerase II-dependent transcription > phosphorylation/dephosphorylation (1); RNA biosynthesis > RNA polymerase II-dependent transcription > pre-initiation complex (29); RNA biosynthesis > RNA polymerase II-dependent transcription > PAF1C transcription initiation and elongation complex (6); RNA biosynthesis > RNA polymerase II-dependent transcription > SPT4/5 transcription elongation factor complex (2); RNA biosynthesis > RNA polymerase II-dependent transcription > SAGA transcription co-activator complex (12); RNA biosynthesis > RNA polymerase II-dependent transcription > MEDIATOR transcription co-activator complex (7); RNA biosynthesis > RNA polymerase II-dependent transcription > ELONGATOR transcription elongation complex (5); RNA biosynthesis > RNA polymerase II-dependent transcription > transcription termination (4); RNA biosynthesis > RNA polymerase II-dependent transcription > miRNA biogenesis (4)

RNA biosynthesis > RNA polymerase II-dependent transcription > phosphorylation/dephosphorylation (1):
- OSTLU_3057 (predicted protein)

RNA biosynthesis > RNA polymerase II-dependent transcription > pre-initiation complex (29):
Hrr, OSTLU_6696, OSTLU_16923, OSTLU_14806, OSTLU_41510, OSTLU_39977, OSTLU_9714, OSTLU_26522, CHR3510, OSTLU_9028, OSTLU_27487, Tf2al, OSTLU_18495, GTF3501, OSTLU_25920, TAFV3501, OSTLU_8911, OSTLU_34480, OSTLU_28936, OSTLU_34929, OSTLU_25439, OSTLU_8314, OSTLU_37913, OSTLU_29168, OSTLU_41034,
OSTLU_30305, OSTLU_26944, Tf2aS, OSTLU_28126

RNA biosynthesis > RNA polymerase II-dependent transcription > PAF1C transcription initiation and elongation complex (6):
- OSTLU_25989 (predicted protein)
- PAFA3501 (predicted protein)
- PAFB3501 (hypothetical protein)
- PAFC3501 (hypothetical protein)
- PAFD3501 (hypothetical protein)
- PAFE3501 (hypothetical protein)

RNA biosynthesis > RNA polymerase II-dependent transcription > SPT4/5 transcription elongation factor complex (2):
Spt4 GTA3501

RNA biosynthesis > RNA polymerase II-dependent transcription > SAGA transcription co-activator complex (12):
TAFV3501, OSTLU_9028, OSTLU_9714, OSTLU_16923, OSTLU_24552, HXA3502, OSTLU_8314, OSTLU_42472, HXA3501, HAG3501, OSTLU_28936, OSTLU_41510

RNA biosynthesis > RNA polymerase II-dependent transcription > MEDIATOR transcription co-activator complex (7):
OSTLU_13639, OSTLU_17513, OSTLU_26453, OSTLU_27580, OSTLU_28716, OSTLU_33116, OSTLU_9356

RNA biosynthesis > RNA polymerase II-dependent transcription > ELONGATOR transcription elongation complex (5):
- OSTLU_33702 (predicted protein)
- OSTLU_94067 (hypothetical protein)
- OSTLU_89433 (predicted protein)
- HAG3503 (hypothetical protein)
- OSTLU_46295 (hypothetical protein)

RNA biosynthesis > RNA polymerase II-dependent transcription > transcription termination (4):
OSTLU_526, OSTLU_8015, OSTLU_32265, OSTLU_14335

RNA biosynthesis > RNA polymerase II-dependent transcription > miRNA biogenesis (4):
- OSTLU_15861 (hypothetical protein)
- OSTLU_27682 (hypothetical protein)
- OSTLU_31788 (hypothetical protein)
- RPL24 (Ribosomal protein L24, component of cytosolic 80S ribosome and 60S large subunit)
